L-histidine biosynthesis in Paludibacter jiangxiensis

Class: Amino-acid biosynthesis. Proteins placed by automatic annotation (unreviewed entries).

Sub-pathway: L-histidine from 5-phospho-alpha-D-ribose 1-diphosphate
Step 1 of 9: ATP phosphoribosyltransferase (EC 2.4.2.17). Genes: hisG (PJIAN_3638, A0A161LVL9)
  1-(5-phospho-beta-D-ribosyl)-ATP + diphosphate = 5-phospho-alpha-D-ribose 1-diphosphate + ATP [RHEA:18473]
Step 3 of 9: phosphoribosyl-AMP cyclohydrolase (EC 3.5.4.19); phosphoribosyl-ATP diphosphatase (EC 3.6.1.31). Genes: hisI (PJIAN_1722, A0A170YWI3)
  1-(5-phospho-beta-D-ribosyl)-5'-AMP + H2O = 1-(5-phospho-beta-D-ribosyl)-5-[(5-phospho-beta-D-ribosylamino)methylideneamino]imidazole-4-carboxamide [RHEA:20049]
  1-(5-phospho-beta-D-ribosyl)-ATP + H2O = 1-(5-phospho-beta-D-ribosyl)-5'-AMP + diphosphate + H(+) [RHEA:22828]
Step 4 of 9: 1-(5-phosphoribosyl)-5-[(5-phosphoribosylamino)methylideneamino]imidazole-4-carboxamide isomerase (EC 5.3.1.16). Genes: hisA (PJIAN_1723, A0A170YWJ5)
  1-(5-phospho-beta-D-ribosyl)-5-[(5-phospho-beta-D-ribosylamino)methylideneamino]imidazole-4-carboxamide = 5-[(5-phospho-1-deoxy-D-ribulos-1-ylimino)methylamino]-1-(5-phospho-beta-D-ribosyl)imidazole-4-carboxamide [RHEA:15469]
Step 5 of 9: imidazole glycerol-phosphate synthase (EC 4.3.2.10). Genes: hisF (PJIAN_1554, A0A161LD36)
  5-[(5-phospho-1-deoxy-D-ribulos-1-ylimino)methylamino]-1-(5-phospho-beta-D-ribosyl)imidazole-4-carboxamide + L-glutamine = D-erythro-1-(imidazol-4-yl)glycerol 3-phosphate + 5-amino-1-(5-phospho-beta-D-ribosyl)imidazole-4-carboxamide + L-glutamate + H(+) [RHEA:24793]
Step 5 of 9: imidazole glycerol-phosphate synthase (EC 4.3.2.10); glutaminase (EC 3.5.1.2). Genes: hisH (PJIAN_3305, A0A170ZT85)
  5-[(5-phospho-1-deoxy-D-ribulos-1-ylimino)methylamino]-1-(5-phospho-beta-D-ribosyl)imidazole-4-carboxamide + L-glutamine = D-erythro-1-(imidazol-4-yl)glycerol 3-phosphate + 5-amino-1-(5-phospho-beta-D-ribosyl)imidazole-4-carboxamide + L-glutamate + H(+) [RHEA:24793]
  L-glutamine + H2O = L-glutamate + NH4(+) [RHEA:15889]
Step 6 of 9: imidazoleglycerol-phosphate dehydratase (EC 4.2.1.19); histidinol-phosphatase (EC 3.1.3.15). Genes: hisB (PJIAN_3203, A0A170ZPW2)
  D-erythro-1-(imidazol-4-yl)glycerol 3-phosphate = 3-(imidazol-4-yl)-2-oxopropyl phosphate + H2O [RHEA:11040]
  L-histidinol phosphate + H2O = L-histidinol + phosphate [RHEA:14465]
Step 7 of 9: histidinol-phosphate transaminase (EC 2.6.1.9). Genes: hisC (PJIAN_4590, A0A171ANS1)
  L-histidinol phosphate + 2-oxoglutarate = 3-(imidazol-4-yl)-2-oxopropyl phosphate + L-glutamate [RHEA:23744]
Step 8 of 9: histidinol-phosphatase (EC 3.1.3.15). Genes: PJIAN_18 (A0A161LTX1)
  L-histidinol phosphate + H2O = L-histidinol + phosphate [RHEA:14465]
Step 9 of 9: histidinol dehydrogenase (EC 1.1.1.23). Genes: hisD (PJIAN_3637, A0A171A5Z5)
  L-histidinol + 2 NAD(+) + H2O = L-histidine + 2 NADH + 3 H(+) [RHEA:20641]
